# Terpenoid backbone biosynthesis - Ideonella dechloratans
KEGG pathway idc00900
Organism: Ideonella dechloratans (Prokaryotes > Bacteria > Betaproteobacteria > Ideonella)
The steps and any description are KEGG's general ones. This genome's genes are matched to them by orthology.
Class: Metabolism > Metabolism of terpenoids and polyketides

Terpenoids, also known as isoprenoids, are a large class of natural products consisting of isoprene (C5) units. There are two biosynthetic pathways, the mevalonate pathway and the non-mevalonate pathway or the MEP/DOXP pathway, for the terpenoid building blocks: isopentenyl diphosphate (IPP) and dimethylallyl diphosphate (DMAPP). The action of prenyltransferases then generates higher-order building blocks: geranyl diphosphate (GPP), farsenyl diphosphate (FPP), and geranylgeranyl diphosphate (GGPP), which are the precursors of monoterpenoids (C10), sesquiterpenoids (C15), and diterpenoids (C20), respectively. Condensation of these building blocks gives rise to the precursors of sterols (C30) and carotenoids (C40). The MEP/DOXP pathway is absent in higher animals and fungi, but in green plants the MEP/DOXP and mevalonate pathways co-exist in separate cellular compartments. The MEP/DOXP pathway, operating in the plastids, is responsible for the formation of essential oil monoterpenes and linalyl acetate, some sesquiterpenes, diterpenes, and carotenoids and phytol. The mevalonate pathway, operating in the cytosol, gives rise to triterpenes, sterols, and most sesquiterpenes.

C5 isoprenoid biosynthesis, non-mevalonate pathway (module M00096, partly present)
1. D-Glyceraldehyde 3-phosphate + Pyruvate <=> 1-Deoxy-D-xylulose 5-phosphate. Pyruvate + D-Glyceraldehyde 3-phosphate <=> 1-Deoxy-D-xylulose 5-phosphate + CO2 (R05636, EC 2.2.1.7). Catalysed by 1-deoxy-D-xylulose-5-phosphate synthase: dxs (LRM40_07215).
2. 1-Deoxy-D-xylulose 5-phosphate => 2-C-Methyl-D-erythritol 4-phosphate. 2-C-Methyl-D-erythritol 4-phosphate + NADP+ <=> 1-Deoxy-D-xylulose 5-phosphate + NADPH + H+ (R05688, EC 1.1.1.267). Catalysed by 1-deoxy-D-xylulose-5-phosphate reductoisomerase: LRM40_10995.
3. 2-C-Methyl-D-erythritol 4-phosphate => 4-(Cytidine 5'-diphospho)-2-C-methyl-D-erythritol. Reaction R05633. No gene is listed for this step.
4. 4-(Cytidine 5'-diphospho)-2-C-methyl-D-erythritol => 2-Phospho-4-(cytidine 5'-diphospho)-2-C-methyl-D-erythritol. 4-(Cytidine 5'-diphospho)-2-C-methyl-D-erythritol + ATP <=> 2-Phospho-4-(cytidine 5'-diphospho)-2-C-methyl-D-erythritol + ADP (R05634, EC 2.7.1.148). Catalysed by 4-diphosphocytidyl-2-C-methyl-D-erythritol kinase: ispE (LRM40_04165).
5. 2-Phospho-4-(cytidine 5'-diphospho)-2-C-methyl-D-erythritol => 2-C-Methyl-D-erythritol 2,4-cyclodiphosphate. 2-Phospho-4-(cytidine 5'-diphospho)-2-C-methyl-D-erythritol <=> 2-C-Methyl-D-erythritol 2,4-cyclodiphosphate + CMP (R05637, EC 4.6.1.12). Catalysed by 2-C-methyl-D-erythritol 2,4-cyclodiphosphate synthase: ispF (LRM40_10795).
6. 2-C-Methyl-D-erythritol 2,4-cyclodiphosphate => 1-Hydroxy-2-methyl-2-butenyl 4-diphosphate. 2-C-Methyl-D-erythritol 2,4-cyclodiphosphate + 2 Reduced ferredoxin <=> 1-Hydroxy-2-methyl-2-butenyl 4-diphosphate + H2O + 2 Oxidized ferredoxin (R08689, EC 1.17.7.1). Catalysed by (E)-4-hydroxy-3-methylbut-2-enyl-diphosphate synthase: ispG (LRM40_11110). Alternatively: 1-Hydroxy-2-methyl-2-butenyl 4-diphosphate + H2O + Oxidized flavodoxin <=> 2-C-Methyl-D-erythritol 2,4-cyclodiphosphate + Reduced flavodoxin (R10859, EC 1.17.7.3). Catalysed by (E)-4-hydroxy-3-methylbut-2-enyl-diphosphate synthase: ispG.
7. 1-Hydroxy-2-methyl-2-butenyl 4-diphosphate => Isopentenyl diphosphate. 1-Hydroxy-2-methyl-2-butenyl 4-diphosphate + 2 Reduced ferredoxin + 2 H+ <=> Isopentenyl diphosphate + 2 Oxidized ferredoxin + H2O (R05884, EC 1.17.7.4). Catalysed by 4-hydroxy-3-methylbut-2-en-1-yl diphosphate reductase: ispH (LRM40_07140).
8. Isopentenyl diphosphate <=> Dimethylallyl diphosphate. Reaction R01123. No gene is listed for this step.

C10-C20 isoprenoid biosynthesis, bacteria (module M00364, partly present)
1. Dimethylallyl diphosphate + Isopentenyl diphosphate => Geranyl diphosphate. Dimethylallyl diphosphate + Isopentenyl diphosphate <=> Diphosphate + Geranyl diphosphate (R01658, EC 2.5.1.1). Catalysed by farnesyl diphosphate synthase: LRM40_07210; geranylgeranyl diphosphate synthase, type I: LRM40_21295.
2. Geranyl diphosphate + Isopentenyl diphosphate => trans,trans-Farnesyl diphosphate. Geranyl diphosphate + Isopentenyl diphosphate <=> Diphosphate + trans,trans-Farnesyl diphosphate (R02003, EC 2.5.1.10). Catalysed by farnesyl diphosphate synthase: LRM40_07210; geranylgeranyl diphosphate synthase, type I: LRM40_21295.
3. trans,trans-Farnesyl diphosphate + Isopentenyl diphosphate => Geranylgeranyl diphosphate. trans,trans-Farnesyl diphosphate + Isopentenyl diphosphate <=> Diphosphate + Geranylgeranyl diphosphate (R02061, EC 2.5.1.29). Catalysed by geranylgeranyl diphosphate synthase, type I: LRM40_21295.

Further reactions
- Acetyl-CoA <=> Acetoacetyl-CoA. 2 Acetyl-CoA <=> CoA + Acetoacetyl-CoA (R00238, EC 2.3.1.9). Catalysed by acetyl-CoA C-acetyltransferase: LRM40_02990.
- trans-Anhydromevalonate 5-phosphate => Isopentenyl phosphate. trans-Anhydromevalonate 5-phosphate <=> Isopentenyl phosphate + CO2 (R12895, EC 4.1.1.126). Catalysed by flavin prenyltransferase: LRM40_14025.
- 1-Hydroxy-2-methyl-2-butenyl 4-diphosphate => Dimethylallyl diphosphate. Dimethylallyl diphosphate + 2 Oxidized ferredoxin + H2O <=> 1-Hydroxy-2-methyl-2-butenyl 4-diphosphate + 2 Reduced ferredoxin + 2 H+ (R08210, EC 1.17.7.4). Catalysed by 4-hydroxy-3-methylbut-2-en-1-yl diphosphate reductase: ispH.
- trans,trans-Farnesyl diphosphate => di-trans,poly-cis-Undecaprenyl diphosphate. trans,trans-Farnesyl diphosphate + 8 Isopentenyl diphosphate <=> di-trans,poly-cis-Undecaprenyl diphosphate + 8 Diphosphate (R06447, EC 2.5.1.31). Catalysed by undecaprenyl diphosphate synthase: LRM40_11005.
- trans,trans-Farnesyl diphosphate => all-trans-Octaprenyl diphosphate. trans,trans-Farnesyl diphosphate + 5 Isopentenyl diphosphate <=> all-trans-Octaprenyl diphosphate + 5 Diphosphate (R09248, EC 2.5.1.90). Catalysed by octaprenyl-diphosphate synthase: LRM40_14065.
- S-Farnesyl protein => Protein C-terminal S-farnesyl-L-cysteine. S-Farnesyl protein + H2O <=> Protein C-terminal S-farnesyl-L-cysteine + Peptide (R09845, EC 3.4.24.84). Catalysed by STE24 endopeptidase: LRM40_12455.
